Organism: Scedosporium apiospermum. Proteins placed by automatic annotation (unreviewed entries).

Member: glycine hydroxymethyltransferase (EC 2.1.2.1). Genes: SAPIO_CDS8538 (A0A084FZV6), SAPIO_CDS6322 (A0A084G426), SAPIO_CDS5029 (A0A084G726)
  (6R)-5,10-methylene-5,6,7,8-tetrahydrofolate + glycine + H2O = (6S)-5,6,7,8-tetrahydrofolate + L-serine [RHEA:15481]
Other members. Genes: SAPIO_CDS10729 (A0A084FUE4), SAPIO_CDS7226 (A0A084G1D6)

Pathway: tetrahydrofolate interconversion (one-carbon metabolism) in Scedosporium apiospermum.
